One subsystem of EMBL GEMs Cucumibacter marinus DSM 18995, a genome-scale metabolic model of Cucumibacter marinus DSM 18995: 4 reactions and 2 genes.
The model file names no subsystems; reactions are grouped by the subsystem or pathway that their identifiers have in BiGG, VMH, KEGG or MetaCyc, so a group may be only a fragment of its pathway.

1. Benzoylsuccinyl-CoA thiolase
   CoA + 4 H+ + O-Succinylbenzoyl-CoA ⇌ Succinyl-CoA + Benzoyl-CoA  (cytosol)

2. Benzaldehyde dehydrogenase, EC 1.2.1.29
   H2O + NAD+ + Benzaldehyde → 2 H+ + NADH + Benzoate  (cytosol)
   Genes: WP_029042711.1

3. Benzoate CoA ligase, EC 6.2.1.25
   ATP + CoA + 4 H+ + Benzoate → AMP + Diphosphate + Benzoyl-CoA  (cytosol)

4. VNDH 2, EC 1.2.1.64
   H2O + NAD+ + 4-Hydroxybenzaldehyde → 4-Hydroxybenzoate + 2 H+ + NADH  (cytosol)
   Genes: WP_029042104.1 or WP_029042711.1

Subsystem: Aromatic Compound degradation